Pathway: ABC transporters - Faecalitalea cylindroides
KEGG pathway euc02010
Organism: Faecalitalea cylindroides (Prokaryotes > Bacteria > other Bacillota > Faecalitalea)
The steps and any description are KEGG's general ones. This genome's genes are matched to them by orthology.
Class: Environmental Information Processing > Membrane transport

[Interactions and regulation (reference wiring, genes placed by orthology)]
* Orthophosphate is linked to the complex of EC1_00110 [pstB] + EC1_00120 [pstA] (relation type not given).
* Spermidine/Putrescine is linked to the complex of EC1_21080 [potB] + EC1_21070 [potC] + EC1_21060 [potD] (relation type not given).
* Fe3+ is linked to the complex of EC1_18160 [afuC] + EC1_18170 [afuB] + EC1_18180 [afuA] (relation type not given).
* L-Arginine/L-Lysine/L-Histidine is linked to the complex of EC1_14860 [artP] + EC1_14880 [artQ]/EC1_16670 [artQ] + EC1_14870 [artR] (relation type not given).
* L-Lysine is linked to the complex of EC1_17760 [lysY] + EC1_17780 [lysX2] + EC1_17790 [lysX1] (relation type not given).
* L-Valine/L-Leucine/L-Isoleucine is linked to the complex of EC1_07460 [livF] + EC1_07470 [livG] + EC1_07480 [livM] + EC1_07490 [livH] + EC1_07500 [livK] (relation type not given).
* Bacitracin is linked to the complex of EC1_17310 [braD]/EC1_17300 [braD] + EC1_17290 [braE] (relation type not given).
* D-Methionine is linked to the complex of EC1_03400 [metI] + EC1_03390 [metQ] (relation type not given).
* Oligopeptide is linked to the complex of EC1_09330 [oppC] + EC1_09320 [oppB] + EC1_09310 [oppA] (relation type not given).
* N-Acetyl-D-glucosamine is linked to EC1_19620 [ngcE] (relation type not given).
* AI-2/D-Ribose/D-Xylose is linked to EC1_17940 [rbsB] (relation type not given).
* Biotin is linked to EC1_17230 [bioY]/EC1_05190 [bioY] (relation type not given).
* Biotin is linked to the complex of EC1_10140 [ecfT] group (EC1_10140 [ecfT], EC1_05940 [ecfT], EC1_06850 [ecfT], EC1_09630 [ecfT]) + EC1_06870 [ecfA1] + EC1_17230 [bioY]/EC1_05190 [bioY] + EC1_06860 [ecfA2] (relation type not given).

[Genes]
* EC1_18180: ABC-type Fe3+ transport system, periplasmic component [K02012]
* EC1_18170: ABC-type Fe3+ transport system, permease component [K02011]
* EC1_18160: ABC-type spermidine/putrescine transport systems, ATPase components [K02010; EC 7.2.2.7]
* EC1_21060: Spermidine/putrescine-binding periplasmic protein [K11069]
* EC1_21070: ABC-type spermidine/putrescine transport system, permease component II [K11070]
* EC1_21080: ABC-type spermidine/putrescine transport system, permease component I [K11071]
* EC1_19620: ABC-type sugar transport system, periplasmic component [K10200]
* EC1_17940: monosaccharide ABC transporter substrate-binding protein, CUT2 family (TC 3.A.1.2.-) [K10439]
* EC1_00120: ABC-type phosphate transport system, permease component [K02038]
* EC1_00110: phosphate ABC transporter ATP-binding protein, PhoT family (TC 3.A.1.7.1) [K02036; EC 7.3.2.1]
* EC1_14860: ABC-type amino acid transport/signal transduction systems, periplasmic component/domain [K23059]
* EC1_14880: amine acid ABC transporter, permease protein, 3-TM region, His/Glu/Gln/Arg/opine family [K17077]
* EC1_16670: amino acid ABC transporter membrane protein, PAAT family (TC 3.A.1.3.-) [K17077]
* EC1_14870: ABC-type polar amino acid transport system, ATPase component [K23060; EC 7.4.2.1]
* EC1_17790: amino acid ABC transporter substrate-binding protein, PAAT family (TC 3.A.1.3.-) [K17073]
* EC1_17780: amino acid ABC transporter membrane protein, PAAT family (TC 3.A.1.3.-) [K17074]
* EC1_17760: ABC-type polar amino acid transport system, ATPase component [K17076]
* EC1_07500: amino acid/amide ABC transporter substrate-binding protein, HAAT family (TC 3.A.1.4.-) [K01999]
* EC1_07490: amino acid/amide ABC transporter membrane protein 1, HAAT family (TC 3.A.1.4.-) [K01997]
* EC1_07480: amino acid/amide ABC transporter membrane protein 2, HAAT family (TC 3.A.1.4.-) [K01998]
* EC1_07470: amino acid/amide ABC transporter ATP-binding protein 1, HAAT family (TC 3.A.1.4.-) [K01995]
* EC1_07460: amino acid/amide ABC transporter ATP-binding protein 2, HAAT family (TC 3.A.1.4.-) [K01996]
* EC1_03390: ABC-type metal ion transport system, periplasmic component/surface antigen [K02073]
* EC1_03400: ABC-type metal ion transport system, permease component [K02072]
* EC1_09310: ABC-type oligopeptide transport system, periplasmic component [K15580]
* EC1_09320: ABC-type dipeptide/oligopeptide/nickel transport systems, permease components [K15581]
* EC1_09330: ABC-type dipeptide/oligopeptide/nickel transport systems, permease components [K15582]
* EC1_17230: Uncharacterized conserved protein [K03523]
* EC1_05190: Uncharacterized conserved protein [K03523]
* EC1_10140: Cobalt transport protein. [K16785]
* EC1_05940: ABC-type cobalt transport system, permease component CbiQ and related transporters [K16785]
* EC1_06850: ABC-type cobalt transport system, permease component CbiQ and related transporters [K16785]
* EC1_09630: ABC-type cobalt transport system, permease component CbiQ and related transporters [K16785]
* EC1_06870: ABC-type cobalt transport system, ATPase component [K16786; EC 7.-.-.-]
* EC1_06860: ABC-type cobalt transport system, ATPase component [K16787; EC 7.-.-.-]
* EC1_17290: Predicted permease. [K19084]
* EC1_17310: ABC-type antimicrobial peptide transport system, ATPase component [K19083]
* EC1_17300: ABC-type antimicrobial peptide transport system, ATPase component [K19083]
* EC1_18670: Cell division protein [K09811]
* EC1_18660: cell division ATP-binding protein FtsE [K09812]
* EC1_05920: ABC-type multidrug transport system, ATPase and permease components [K14698; EC 7.-.-.-]
* EC1_06440: ABC-type multidrug transport system, ATPase and permease components [K14698; EC 7.-.-.-]
* EC1_08300: ABC-type multidrug transport system, ATPase and permease components [K14698; EC 7.-.-.-]
* EC1_09600: ABC-type multidrug transport system, ATPase and permease components [K14698; EC 7.-.-.-]
* EC1_10120: ABC-type multidrug transport system, ATPase and permease components [K14698; EC 7.-.-.-]
* EC1_05910: ABC-type multidrug transport system, ATPase and permease components [K14699; EC 7.-.-.-]
* EC1_06430: ABC-type multidrug transport system, ATPase and permease components [K14699; EC 7.-.-.-]
* EC1_08310: ABC-type multidrug transport system, ATPase and permease components [K14699; EC 7.-.-.-]
* EC1_09590: ABC-type multidrug transport system, ATPase and permease components [K14699; EC 7.-.-.-]
* EC1_10110: ABC-type multidrug transport system, ATPase and permease components [K14699; EC 7.-.-.-]
* EC1_15050: ABC-type multidrug transport system, ATPase and permease components [K18888]
